Alginate biosynthesis in Pseudomonas viridiflava ICMP 13104

Class: Glycan biosynthesis. Proteins placed by automatic annotation (unreviewed entries).

Member: mannuronan 5-epimerase (EC 5.1.3.37). Genes: AO067_22290 (A0A0W0H103)
  [(1->4)-beta-D-mannuronosyl](n) = [alginate](n) [RHEA:45572]
Other members. Genes: AO067_22275 (A0A0W0H0Z5), AO067_22265 (A0A0W0H104), AO067_14625 (A0A0W0H794), AO067_14615 (A0A0W0H7A9), AO067_21625 (A0A0W0HD23)
